A KEGG organism pathway
Organism: Desulfonema magnum (Prokaryotes > Bacteria > Thermodesulfobacteriota > Desulfonema)
The steps and any description are KEGG's general ones. This genome's genes are matched to them by orthology.

## Reactions
- (S)-3-Hydroxyhexadecanoyl-CoA <=> 3-Oxopalmitoyl-CoA. (S)-3-Hydroxyhexadecanoyl-CoA + NAD+ <=> 3-Oxopalmitoyl-CoA + NADH + H+ (R04737, EC 1.1.1.35). Catalysed by 3-hydroxyacyl-CoA dehydrogenase: dnm_009430.
- 3-Oxopalmitoyl-CoA <=> Tetradecanoyl-CoA + Acetyl-CoA. Tetradecanoyl-CoA + Acetyl-CoA <=> CoA + 3-Oxopalmitoyl-CoA (R03991, EC 2.3.1.16). Catalysed by acetyl-CoA acyltransferase: fadA (dnm_009440).
- (S)-3-Hydroxytetradecanoyl-CoA <=> 3-Oxotetradecanoyl-CoA. (S)-3-Hydroxytetradecanoyl-CoA + NAD+ <=> 3-Oxotetradecanoyl-CoA + NADH (R04739, EC 1.1.1.35). Catalysed by 3-hydroxyacyl-CoA dehydrogenase: dnm_009430.
- 3-Oxotetradecanoyl-CoA <=> Lauroyl-CoA + Acetyl-CoA. Lauroyl-CoA + Acetyl-CoA <=> CoA + 3-Oxotetradecanoyl-CoA (R03858, EC 2.3.1.16). Catalysed by acetyl-CoA acyltransferase: fadA.
- (S)-3-Hydroxydodecanoyl-CoA <=> 3-Oxododecanoyl-CoA. (S)-3-Hydroxydodecanoyl-CoA + NAD+ <=> 3-Oxododecanoyl-CoA + NADH + H+ (R04741, EC 1.1.1.35). Catalysed by 3-hydroxyacyl-CoA dehydrogenase: dnm_009430.
- 3-Oxododecanoyl-CoA <=> Decanoyl-CoA + Acetyl-CoA. Decanoyl-CoA + Acetyl-CoA <=> CoA + 3-Oxododecanoyl-CoA (R04742, EC 2.3.1.16). Catalysed by acetyl-CoA acyltransferase: fadA.
- (S)-Hydroxydecanoyl-CoA <=> 3-Oxodecanoyl-CoA. (S)-Hydroxydecanoyl-CoA + NAD+ <=> 3-Oxodecanoyl-CoA + NADH + H+ (R04743, EC 1.1.1.35). Catalysed by 3-hydroxyacyl-CoA dehydrogenase: dnm_009430.
- 3-Oxodecanoyl-CoA <=> Octanoyl-CoA + Acetyl-CoA. Octanoyl-CoA + Acetyl-CoA <=> CoA + 3-Oxodecanoyl-CoA (R03778, EC 2.3.1.16). Catalysed by acetyl-CoA acyltransferase: fadA.
- (S)-3-Hydroxyoctanoyl-CoA <=> 3-Oxooctanoyl-CoA. (S)-3-Hydroxyoctanoyl-CoA + NAD+ <=> 3-Oxooctanoyl-CoA + NADH + H+ (R04745, EC 1.1.1.35). Catalysed by 3-hydroxyacyl-CoA dehydrogenase: dnm_009430.
- 3-Oxooctanoyl-CoA <=> Hexanoyl-CoA + Acetyl-CoA. Hexanoyl-CoA + Acetyl-CoA <=> CoA + 3-Oxooctanoyl-CoA (R04747, EC 2.3.1.16). Catalysed by acetyl-CoA acyltransferase: fadA.
- Hexanoyl-CoA => trans-Hex-2-enoyl-CoA. Hexanoyl-CoA + FAD <=> trans-Hex-2-enoyl-CoA + FADH2 (R04751, EC 1.3.8.1). Catalysed by butyryl-CoA dehydrogenase: bcd (dnm_054720), dnm_076040.
- (S)-Hydroxyhexanoyl-CoA <=> 3-Oxohexanoyl-CoA. (S)-Hydroxyhexanoyl-CoA + NAD+ <=> 3-Oxohexanoyl-CoA + NADH + H+ (R04748, EC 1.1.1.35). Catalysed by 3-hydroxyacyl-CoA dehydrogenase: dnm_009430.
- 3-Oxohexanoyl-CoA <=> Butanoyl-CoA + Acetyl-CoA. Acetyl-CoA + Butanoyl-CoA <=> CoA + 3-Oxohexanoyl-CoA (R01177, EC 2.3.1.16, 2.3.1.9). Catalysed by acetyl-CoA C-acetyltransferase: thlA1 (dnm_019900), thlA2 (dnm_036520), atoB (dnm_054760), dnm_055560, dnm_072130; acetyl-CoA acyltransferase: fadA.
- Butanoyl-CoA => Crotonoyl-CoA. Butanoyl-CoA + FAD <=> FADH2 + Crotonoyl-CoA (R01175, EC 1.3.8.1). Catalysed by butyryl-CoA dehydrogenase: bcd, dnm_076040.
- (S)-3-Hydroxybutanoyl-CoA <=> Acetoacetyl-CoA. (S)-3-Hydroxybutanoyl-CoA + NAD+ <=> Acetoacetyl-CoA + NADH + H+ (R01975, EC 1.1.1.35). Catalysed by 3-hydroxyacyl-CoA dehydrogenase: dnm_009430.
- Acetoacetyl-CoA <=> Acetyl-CoA. 2 Acetyl-CoA <=> CoA + Acetoacetyl-CoA (R00238, EC 2.3.1.16, 2.3.1.9). Catalysed by acetyl-CoA C-acetyltransferase: thlA1, thlA2, atoB, dnm_055560, dnm_072130; acetyl-CoA acyltransferase: fadA.
- Hexadecanoic acid <=> Palmitoyl-CoA. ATP + Hexadecanoic acid + CoA <=> AMP + Palmitoyl-CoA + Diphosphate (R01280, EC 6.2.1.3). Catalysed by long-chain-fatty-acid---CoA ligase: dnm_023080, fadD1 (dnm_061130), dnm_065910, dnm_072360, fadD2 (dnm_096520).

This pathway is Fatty acid degradation - Desulfonema magnum.
KEGG pathway dmm00071
Class: Metabolism > Lipid metabolism

## Modules complete in this genome
- beta-Oxidation, acyl-CoA synthesis (M00086)
